S-adenosyl-L-methionine biosynthesis in Candidatus Sodalis pierantonii str. SOPE

Class: Amino-acid biosynthesis. Proteins placed by automatic annotation (unreviewed entries).

Sub-pathway: S-adenosyl-L-methionine from L-methionine
Step 1 of 1: methionine adenosyltransferase (EC 2.5.1.6). Genes: metK (SOPEG_3883, W0HR50)
  L-methionine + ATP + H2O = S-adenosyl-L-methionine + phosphate + diphosphate [RHEA:21080]
